Pathway: SNARE interactions in vesicular transport - Montipora foliosa
KEGG pathway mfoo04130
Organism: Montipora foliosa (Eukaryotes > Animals > other Eumetazoa > Cnidarians)
Genes are placed on KEGG's reference pathway by orthology. The organism may not use every step.
Only part of this genome's gene assignments is listed here.
Class: Genetic Information Processing > Folding, sorting and degradation

## Interactions and regulation (reference wiring, genes placed by orthology)
* 137997890 [VAMP2] activates 137974746 [STX1A]/137974743 [STX1B_2_3].
* 137993305 [VAMP4] activates 137974746 [STX1A]/137974743 [STX1B_2_3].
* 137993305 [VAMP4] activates the complex of 137995329 [STX16] + 137985593 [STX6] + 137980334 [VTI1].
* 138006311 [YKT6] activates 137980334 [VTI1].
* 137993080 [SEC22] activates the complex of 138006432 [SEC20] + 137984657 [USE1] + 138006657 [STX18].

## Genes
* 137974746: syntaxin 1A [K04560]
* 137974743: syntaxin 1B/2/3 [K08486]
* 137995329: syntaxin 16 [K08489]
* 137978431: syntaxin 5 [K08490]
* 137985307: syntaxin 17 [K08491]
* 138006657: syntaxin 18 [K08492]
* 137980334: vesicle transport through interaction with t-SNAREs homolog 1B-like [K08493]
* 137974600: Golgi SNAP receptor complex member 1 [K08495]
* 137985175: Golgi SNAP receptor complex member 2 [K08496]
* 138006432: protein transport protein SEC20 [K08497]
* 137985593: syntaxin 6 [K08498]
* 137984657: unconventional SNARE in the endoplasmic reticulum protein 1 [K08507]
* 137977649: synaptosomal-associated protein 29 [K08509]
* 137993305: vesicle-associated membrane protein 4 [K08513]
* 138006311: synaptobrevin homolog YKT6 [K08516]
* 137993080: vesicle transport protein SEC22 [K08517]
* 137997890: vesicle-associated membrane protein 2 [K13504]
